Organism: Weissella coleopterorum. Proteins placed by automatic annotation (unreviewed entries).

Other members. Genes: acpP (G7084_04635, A0A6G8AZY8)

Pathway: fatty acid biosynthesis (lipid metabolism) in Weissella coleopterorum.
